A KEGG organism pathway
Organism: Pyrodictium abyssi (Prokaryotes > Archaea > Thermoproteota > Pyrodictium)
Projected from a reference pathway through KEGG orthologs, so not all of it need apply to this organism.

Reactions:
- L-Tyrosine => L-Tyrosyl-tRNA(Tyr). ATP + L-Tyrosine + tRNA(Tyr) <=> AMP + Diphosphate + L-Tyrosyl-tRNA(Tyr) (R02918, EC 6.1.1.1). Catalysed by tyrosyl-tRNA synthetase: PABY_16220.
- L-Alanine => L-Alanyl-tRNA. ATP + L-Alanine + tRNA(Ala) <=> AMP + Diphosphate + L-Alanyl-tRNA (R03038, EC 6.1.1.7). Catalysed by alanyl-tRNA synthetase: alaS (PABY_01820), PABY_07540.
- L-Arginine => L-Arginyl-tRNA(Arg). ATP + L-Arginine + tRNA(Arg) <=> AMP + Diphosphate + L-Arginyl-tRNA(Arg) (R03646, EC 6.1.1.19). Catalysed by arginyl-tRNA synthetase: PABY_10060.
- L-Aspartate => L-Aspartyl-tRNA(Asn). ATP + L-Aspartate + tRNA(Asn) <=> AMP + Diphosphate + L-Aspartyl-tRNA(Asn) (R03647, EC 6.1.1.23). Catalysed by nondiscriminating aspartyl-tRNA synthetase: aspS (PABY_03290).
- L-Asparaginyl-tRNA(Asn) => L-Aspartyl-tRNA(Asn). L-Asparaginyl-tRNA(Asn) + L-Glutamate + Orthophosphate + ADP <=> L-Aspartyl-tRNA(Asn) + L-Glutamine + ATP + H2O (R04212, EC 6.3.5.6). Catalysed by aspartyl-tRNA(Asn)/glutamyl-tRNA(Gln) amidotransferase subunit A: gatA (PABY_19950); aspartyl-tRNA(Asn)/glutamyl-tRNA(Gln) amidotransferase subunit B: gatB (PABY_15520); aspartyl-tRNA(Asn)/glutamyl-tRNA(Gln) amidotransferase subunit C: PABY_10490.
- L-Cysteine => L-Cysteinyl-tRNA(Cys). ATP + L-Cysteine + tRNA(Cys) <=> AMP + Diphosphate + L-Cysteinyl-tRNA(Cys) (R03650, EC 6.1.1.16). Catalysed by cysteinyl-tRNA synthetase: cysS (PABY_09950).
- Glutaminyl-tRNA => L-Glutamyl-tRNA(Gln). Glutaminyl-tRNA + L-Glutamate + Orthophosphate + ADP <=> L-Glutamyl-tRNA(Gln) + L-Glutamine + ATP + H2O (R03905, EC 6.3.5.7). Catalysed by aspartyl-tRNA(Asn)/glutamyl-tRNA(Gln) amidotransferase subunit A: gatA; aspartyl-tRNA(Asn)/glutamyl-tRNA(Gln) amidotransferase subunit B: gatB; aspartyl-tRNA(Asn)/glutamyl-tRNA(Gln) amidotransferase subunit C: PABY_10490; glutamyl-tRNA(Gln) amidotransferase subunit E: gatE (PABY_16570); glutamyl-tRNA(Gln) amidotransferase subunit D: gatD (PABY_16580).
- Glycine => Glycyl-tRNA(Gly). ATP + Glycine + tRNA(Gly) <=> AMP + Diphosphate + Glycyl-tRNA(Gly) (R03654, EC 6.1.1.14). Catalysed by glycyl-tRNA synthetase: glyS (PABY_03450).
- L-Histidine => L-Histidyl-tRNA(His). ATP + L-Histidine + tRNA(His) <=> AMP + Diphosphate + L-Histidyl-tRNA(His) (R03655, EC 6.1.1.21). Catalysed by histidyl-tRNA synthetase: hisS (PABY_16820).
- L-Isoleucine => L-Isoleucyl-tRNA(Ile). ATP + L-Isoleucine + tRNA(Ile) <=> AMP + Diphosphate + L-Isoleucyl-tRNA(Ile) (R03656, EC 6.1.1.5). Catalysed by isoleucyl-tRNA synthetase: ileS (PABY_06590).
- L-Leucine => L-Leucyl-tRNA. ATP + L-Leucine + tRNA(Leu) <=> AMP + Diphosphate + L-Leucyl-tRNA (R03657, EC 6.1.1.4). Catalysed by leucyl-tRNA synthetase: leuS (PABY_09410).
- L-Lysine => L-Lysyl-tRNA. ATP + L-Lysine + tRNA(Lys) <=> AMP + Diphosphate + L-Lysyl-tRNA (R03658, EC 6.1.1.6). Catalysed by lysyl-tRNA synthetase, class I: lysS_1 (PABY_03510).
- L-Methionine => L-Methionyl-tRNA. ATP + L-Methionine + tRNA(Met) <=> AMP + Diphosphate + L-Methionyl-tRNA (R03659, EC 6.1.1.10). Catalysed by methionyl-tRNA synthetase: metG_2 (PABY_10340).
- L-Phenylalanine => L-Phenylalanyl-tRNA(Phe). ATP + L-Phenylalanine + tRNA(Phe) <=> AMP + Diphosphate + L-Phenylalanyl-tRNA(Phe) (R03660, EC 6.1.1.20). Catalysed by phenylalanyl-tRNA synthetase alpha chain: PABY_16200; phenylalanyl-tRNA synthetase beta chain: pheT (PABY_16210).
- L-Proline => L-Prolyl-tRNA(Pro). ATP + L-Proline + tRNA(Pro) <=> AMP + Diphosphate + L-Prolyl-tRNA(Pro) (R03661, EC 6.1.1.15). Catalysed by prolyl-tRNA synthetase: proS (PABY_11440).
- L-Serine => L-Seryl-tRNA(Ser). ATP + L-Serine + tRNA(Ser) <=> AMP + Diphosphate + L-Seryl-tRNA(Ser) (R03662, EC 6.1.1.11). Catalysed by seryl-tRNA synthetase: serS (PABY_09330).
- L-Threonine => L-Threonyl-tRNA(Thr). ATP + L-Threonine + tRNA(Thr) <=> AMP + Diphosphate + L-Threonyl-tRNA(Thr) (R03663, EC 6.1.1.3). Catalysed by threonyl-tRNA synthetase: PABY_16950.
- L-Tryptophan => L-Tryptophanyl-tRNA(Trp). ATP + L-Tryptophan + tRNA(Trp) <=> AMP + Diphosphate + L-Tryptophanyl-tRNA(Trp) (R03664, EC 6.1.1.2). Catalysed by tryptophanyl-tRNA synthetase: PABY_16760.
- L-Valine => L-Valyl-tRNA(Val). ATP + L-Valine + tRNA(Val) <=> AMP + Diphosphate + L-Valyl-tRNA(Val) (R03665, EC 6.1.1.9). Catalysed by valyl-tRNA synthetase: PABY_16110.
- L-Aspartate => L-Aspartyl-tRNA(Asp). tRNA(Asp) + L-Aspartate + ATP <=> L-Aspartyl-tRNA(Asp) + Diphosphate + AMP (R05577, EC 6.1.1.23). Catalysed by nondiscriminating aspartyl-tRNA synthetase: aspS.
- L-Glutamate => L-Glutamyl-tRNA(Glu). tRNA(Glu) + L-Glutamate + ATP <=> L-Glutamyl-tRNA(Glu) + Diphosphate + AMP (R05578, EC 6.1.1.17). Catalysed by glutamyl-tRNA synthetase: PABY_20480.
- L-Serine => L-Seryl-tRNA(Sec). ATP + L-Serine + tRNA(Sec) <=> AMP + Diphosphate + L-Seryl-tRNA(Sec) (R08218, EC 6.1.1.11). Catalysed by seryl-tRNA synthetase: serS.

Name of this pathway: Aminoacyl-tRNA biosynthesis - Pyrodictium abyssi
KEGG pathway pabi00970
Class: Genetic Information Processing > Translation
